Starch and sucrose metabolism in Pediococcus stilesii DSM 18001
Subsystem of EMBL GEMs Pediococcus stilesii DSM 18001, a genome-scale metabolic model of Pediococcus stilesii DSM 18001. It holds 3 reactions and 3 genes.
The model file names no subsystems; reactions are grouped by the subsystem or pathway that their identifiers have in BiGG, VMH, KEGG or MetaCyc, so a group may be only a fragment of its pathway.

1. Beta-glucoside kinase (BGLK)
   ATP + H2O + Cellobiose → ADP + D-Glucose 6-phosphate + D-Glucose + H+  (cytosol)
   Genes: WP_057801433.1

2. Alpha glucosidase (MALT), EC 3.2.1.20
   H2O + Maltose → 2 D-Glucose  (cytosol)
   Genes: WP_057803151.1

3. Maltose phosphorylase (MPL), EC 2.4.1.8
   Maltose + Phosphate → D-Glucose + Beta D Glucose 1 phosphate  (cytosol)
   Genes: WP_057802869.1